Organism: Pseudaquabacterium pictum. Proteins placed by automatic annotation (unreviewed entries).

Sub-pathway: AMP from ADP
Step 1 of 1: adenylate kinase (EC 2.7.4.3). Genes: adK (AQPW35_14770, A0A480AN27)
  AMP + ATP = 2 ADP [RHEA:12973]

Sub-pathway: AMP from adenine
Step 1 of 1: adenine phosphoribosyltransferase (EC 2.4.2.7). Genes: apt (AQPW35_38520, A0A480ATM6)
  AMP + diphosphate = 5-phospho-alpha-D-ribose 1-diphosphate + adenine [RHEA:16609]

Pathway: AMP biosynthesis via salvage pathway (purine metabolism) in Pseudaquabacterium pictum.
